ADP-L-glycero-beta-D-manno-heptose biosynthesis in Pseudolabrys taiwanensis

Class: Nucleotide-sugar biosynthesis. Proteins placed by automatic annotation (unreviewed entries).

Sub-pathway: ADP-L-glycero-beta-D-manno-heptose from D-glycero-beta-D-manno-heptose 7-phosphate
Step 1 of 4: D-glycero-beta-D-manno-heptose-7-phosphate kinase (EC 2.7.1.167); D-glycero-beta-D-manno-heptose 1-phosphate adenylyltransferase (EC 2.7.7.70). Genes: rfaE1 (DW352_26495, A0A346A3M1)
  D-glycero-beta-D-manno-heptose 7-phosphate + ATP = D-glycero-beta-D-manno-heptose 1,7-bisphosphate + ADP + H(+) [RHEA:27473]
  D-glycero-beta-D-manno-heptose 1-phosphate + ATP + H(+) = ADP-D-glycero-beta-D-manno-heptose + diphosphate [RHEA:27465]
Step 4 of 4: ADP-glyceromanno-heptose 6-epimerase (EC 5.1.3.20). Genes: rfaD (DW352_26490, A0A346A3M0)
  ADP-D-glycero-beta-D-manno-heptose = ADP-L-glycero-beta-D-manno-heptose [RHEA:17577]
